One subsystem of phaeogem Ectocarpus subulatus, a genome-scale metabolic model of Ectocarpus subulatus: 6 reactions and 35 genes.

reaction | equation | compartment | EC | gene rule | PMID
L-Isoleucine:2-oxoglutarate aminotransferase | L-isoleucine + 2-oxoglutarate <-> L-glutamate + (3S)-3-methyl-2-oxopentanoate | cytosol | - | (EsuBft35_28) or (EsuBft101_6) or (EsuBft35_30) or (EsuBft35_33) or (EsuBft35_33 and EsuBft35_30) or (EsuBft35_29) or (EsuBft35_34) | -
RXN-15121 | (2Z)-2-aminobut-2-enoate -> 2-iminobutanoate | cytosol | - | - | -
RXN-15123 | 2-iminobutanoate + H2O + H+ -> 2-oxobutanoate + ammonium | cytosol | - | EsuBft306_6 | -
2-aceto-2-hydroxy-butyrate synthase | H+ + pyruvate + 2-oxobutanoate -> (S)-2-aceto-2-hydroxybutanoate + CO2 | cytosol | - | (predicted_Ecto_sp1_M_contig5239_12757_1_vs_scaffold416) or (predicted_Ecto_sp5_F_contig19509_4823_1_vs_scaffold416) or (predicted_H_elongata_contig31_9179_1_vs_scaffold416) or (predicted_H_paniculata_contig57601_13336_1_vs_scaffold416) or (predicted_H_elongata_contig146745_3174_1_vs_scaffold416) or (predicted_Ecto_sp3_F_contig67_14774_1_vs_scaffold416) or (predicted_S_latissima_F_contig2461_7719_1_vs_scaffold416) or (predicted_D_dichotoma_M_contig2075_6708_1_vs_scaffold416) or (predicted_Ecto_sp2_M_contig11437_1109_1_vs_scaffold416) or (predicted_E_fasciculatus_M_contig739_17074_1_vs_scaffold416) or (predicted_L_elsbetiae_contig361_10574_1_vs_scaffold416) or (predicted_Ecto_sp1_M_contig3772_9924_1_vs_scaffold416) or (predicted_Ecto_sp2_M_contig5676_12345_1_vs_scaffold416) or (predicted_Ecto_sp1_M_contig12022_1358_1_vs_scaffold416) or (predicted_E_crouaniorum_2c_M_contig239_7143_1_vs_scaffold416) or (predicted_H_paniculata_contig50766_12359_1_vs_scaffold416) or (predicted_C_linearis_contig159_3528_1_vs_scaffold416) or (predicted_Ecto_sp5_F_contig11843_1344_1_vs_scaffold416) or (predicted_H_elongata_contig20719_5940_1_vs_scaffold416) or (predicted_Ecto_sp2_M_contig1187_1413_1_vs_scaffold416) or (predicted_E_fasciculatus_M_contig203_6781_1_vs_scaffold416) | -
ketol-acid reductoisomerase (2-Acetolactate) | H+ + (S)-2-aceto-2-hydroxybutanoate + NADPH -> (R)-2,3-dihydroxy-3-methylpentanoate + NADP+ | cytosol | - | (EsuBft100_18) or (EsuBft696_9) or (EsuBft2541_2) or (EsuBft4776_4) or (EsuBft696_10) | -
2,3-Dihydroxy-3-methylvalerate dehydratase | (R)-2,3-dihydroxy-3-methylpentanoate -> (3S)-3-methyl-2-oxopentanoate + H2O | cytosol | - | (EsuBft252_6) or (EsuBft252_7) | -

Genes: EsuBft100_18, EsuBft696_9, EsuBft2541_2, EsuBft4776_4, EsuBft696_10, predicted_Ecto_sp1_M_contig5239_12757_1_vs_scaffold416, predicted_Ecto_sp5_F_contig19509_4823_1_vs_scaffold416, predicted_H_elongata_contig31_9179_1_vs_scaffold416, predicted_H_paniculata_contig57601_13336_1_vs_scaffold416, predicted_H_elongata_contig146745_3174_1_vs_scaffold416, predicted_Ecto_sp3_F_contig67_14774_1_vs_scaffold416, predicted_S_latissima_F_contig2461_7719_1_vs_scaffold416, predicted_D_dichotoma_M_contig2075_6708_1_vs_scaffold416, predicted_Ecto_sp2_M_contig11437_1109_1_vs_scaffold416, predicted_E_fasciculatus_M_contig739_17074_1_vs_scaffold416, predicted_L_elsbetiae_contig361_10574_1_vs_scaffold416, predicted_Ecto_sp1_M_contig3772_9924_1_vs_scaffold416, predicted_Ecto_sp2_M_contig5676_12345_1_vs_scaffold416, predicted_Ecto_sp1_M_contig12022_1358_1_vs_scaffold416, predicted_E_crouaniorum_2c_M_contig239_7143_1_vs_scaffold416, predicted_H_paniculata_contig50766_12359_1_vs_scaffold416, predicted_C_linearis_contig159_3528_1_vs_scaffold416, predicted_Ecto_sp5_F_contig11843_1344_1_vs_scaffold416, predicted_H_elongata_contig20719_5940_1_vs_scaffold416, predicted_Ecto_sp2_M_contig1187_1413_1_vs_scaffold416, predicted_E_fasciculatus_M_contig203_6781_1_vs_scaffold416, EsuBft35_28, EsuBft101_6, EsuBft35_30, EsuBft35_33, EsuBft35_29, EsuBft35_34, EsuBft252_6, EsuBft252_7, EsuBft306_6

Subsystem: L-isoleucine biosynthesis I (from threonine)